A KEGG organism pathway
Organism: Occallatibacter riparius (Prokaryotes > Bacteria > Acidobacteriota > Occallatibacter)
Derived from the reference map by orthology, which does not show that the pathway is active here.
Only part of this genome's gene assignments is listed here.

Reactions:
  D-Ribose 5-phosphate + D-Glyceraldehyde 3-phosphate + L-Glutamine => Pyridoxal phosphate. D-Ribose 5-phosphate + D-Glyceraldehyde 3-phosphate + L-Glutamine <=> Pyridoxal phosphate + L-Glutamate + 3 H2O + Orthophosphate (R10089, EC 4.3.3.6). Catalysed by pyridoxal 5'-phosphate synthase pdxS subunit: pdxS (MOP44_20390); pyridoxal 5'-phosphate synthase pdxT subunit: pdxT (MOP44_20385).

This pathway is Vitamin B6 metabolism - Occallatibacter riparius.
KEGG pathway orp00750
Class: Metabolism > Metabolism of cofactors and vitamins

Modules complete in this genome:
  Pyridoxal phosphate biosynthesis, R5P + glyceraldehyde-3P + glutamine => pyridoxal-P (M00916)
